A KEGG organism pathway
Organism: Rhizobium ruizarguesonis (Prokaryotes > Bacteria > Alphaproteobacteria > Rhizobium)
Genes are placed on KEGG's reference pathway by orthology. The organism may not use every step.

[Reactions]
- D-Glucose 1-phosphate => dTDP-glucose. dTTP + D-Glucose 1-phosphate <=> Diphosphate + dTDP-glucose (R02328, EC 2.7.7.24). Catalysed by glucose-1-phosphate thymidylyltransferase: rfbA (J3P73_09080).
- dTDP-glucose => dTDP-4-oxo-6-deoxy-D-glucose. dTDP-glucose <=> dTDP-4-oxo-6-deoxy-D-glucose + H2O (R06513, EC 4.2.1.46). Catalysed by dTDP-glucose 4,6-dehydratase: rfbB (J3P73_09090).

[Compounds on the reference map, across all species]
D-Glucose 1-phosphate; dTDP-glucose; dTDP-4-amino-4,6-dideoxy-D-glucose; Acarbose; dTDP-4-oxo-6-deoxy-D-glucose; Validamycin A; 2-epi-5-epi-Valiolone; 2-epi-5-epi-Valiolone 7-phosphate; 5-epi-Valiolone 7-phosphate; 5-epi-Valiolone; 2-Keto-5-epi-valiolone; Valienone; Valienone 7-phosphate; Salbostatin; Cetoniacytone A; Validoxylamine A; alpha-D-Sedoheptulopyranose 7-phosphate; Acarbose 7IV-phosphate; 5-epi-Valiolol 7-phosphate; 1-epi-Valienol 7-phosphate; 1,7-Diphospho-1-epi-valienol; NDP-1-epi-valienol 7-phosphate; dTDP-acarviose-7-phosphate; 1-epi-Valienol 1-phosphate; NDP-1-epi-valienol; Salbostatin 6'-phosphate; Validamine 7-phosphate; Validone 7-phosphate; Validoxylamine A 7'-phosphate; 2-Amino-5-epi-valiolone; 2-Aminovalienone; Cetoniacytone B; Validamycin B; Valienol 1-phosphate; GDP-valienol; Valienol 7-phosphate

Name of this pathway: Acarbose and validamycin biosynthesis - Rhizobium ruizarguesonis
KEGG pathway rrg00525
Class: Metabolism > Biosynthesis of other secondary metabolites

[Related pathways]
- Pentose phosphate pathway; Amino sugar and nucleotide sugar metabolism
